Organism: Boseaceae bacterium BT-24-1, genome GCA_025846845.1 (Alphaproteobacteria); 39 of 67 orthologous groups of one pathway present.

- DusA, tRNA-dihydrouridine synthase (COG0042; EC 1.3.1.91): OIU35_02095 (MCV9935144.1, 340 aa), OIU35_19720 (MCV9938580.1, 340 aa)
- MiaA, tRNA A37 N6-isopentenylltransferase MiaA (COG0324; EC 2.5.1.75): OIU35_06085 (MCV9935925.1, 319 aa)
- MiaB, tRNA A37 methylthiotransferase MiaB (COG0621; EC 2.8.4.3): OIU35_01970 (MCV9935120.1, 439 aa), OIU35_17190 (MCV9938094.1, 451 aa), OIU35_26960 (MCV9940010.1, 425 aa)
- TsaB, tRNA A37 threonylcarbamoyladenosine modification protein TsaB (COG1214): OIU35_17175 (MCV9938091.1, 227 aa)
- TsaC, tRNA A37 threonylcarbamoyladenosine synthetase subunit TsaC/SUA5/YrdC (COG0009; EC 2.7.7.87): OIU35_27410 (MCV9940100.1, 324 aa)
- TsaD, tRNA A37 threonylcarbamoyltransferase TsaD (COG0533; EC 2.3.1.234): OIU35_29920 (MCV9940589.1, 347 aa)
- TsaE, tRNA A37 threonylcarbamoyladenosine biosynthesis protein TsaE (COG0802): OIU35_16910 (MCV9938038.1, 535 aa)
- TrmB, tRNA G46 N7-methylase TrmB (COG0220; EC 2.1.1.33): OIU35_17245 (MCV9938105.1, 231 aa)
- TrmD, tRNA G37 N-methylase TrmD (COG0336; EC 2.1.1.228): OIU35_27030 (MCV9940024.1, 232 aa)
- MnmA, tRNA U34 2-thiouridine synthase MnmA/TrmU, contains the PP-loop ATPase domain (COG0482; EC 2.8.1.13): OIU35_11425 (MCV9936974.1, 394 aa)
- MnmE, tRNA U34 5-carboxymethylaminomethyl modifying GTPase MnmE/TrmE (COG0486): OIU35_17435 (MCV9938142.1, 434 aa)
- MnmG, tRNA U34 5-carboxymethylaminomethyl modifying enzyme MnmG/GidA (COG0445): OIU35_17440 (MCV9938143.1, 634 aa)
- PcnB, tRNA nucleotidyltransferase/poly(A) polymerase (COG0617; EC 2.7.7.72): OIU35_04700 (MCV9935653.1, 410 aa)
- QueA, S-adenosylmethionine:tRNA-ribosyltransferase-isomerase (queuine synthetase) (COG0809; EC 2.4.99.17): OIU35_02790 (MCV9935281.1, 364 aa)
- QueC, 7-cyano-7-deazaguanine synthase (queuosine biosynthesis) (COG0603; EC 6.3.4.20): OIU35_04805 (MCV9935674.1, 247 aa)
- QueD, 6-pyruvoyl-tetrahydropterin synthase (COG0720; EC 4.1.2.50): OIU35_04645 (MCV9935642.1, 133 aa)
- QueE, 7-carboxy-7-deazaguanine synthase NrdG/QueE (COG0602; EC:4.3.99.3): OIU35_18070 (MCV9938260.1, 210 aa)
- QueFC, NADPH-dependent 7-cyano-7-deazaguanine reductase QueF, C-terminal domain (COG0780; EC 1.7.1.13): OIU35_03045 (MCV9935328.1, 151 aa)
- QueG, Epoxyqueuosine reductase QueG (queuosine biosynthesis) (COG1600; EC 1.17.99.6): OIU35_29160 (MCV9940438.1, 379 aa)
- Gcd14, tRNA A58 N-methylase Trm61 (COG2519; EC 2.1.1.220): OIU35_05035 (MCV9935720.1, 353 aa), OIU35_13135 (MCV9937301.1, 352 aa)
- SpoU, tRNA G18 (ribose-2'-O)-methylase SpoU (COG0566; EC 2.1.1.34): OIU35_33245 (MCV9941234.1, 262 aa)
- TadA, tRNA(Arg) A34 adenosine deaminase TadA (COG0590; EC 3.5.4.33): OIU35_24740 (MCV9939571.1, 155 aa)
- RluF, tRNA(Tyr)-35 pseudouridylate synthase RluF (COG1187): OIU35_24735 (MCV9939570.1, 780 aa)
- Tgt, Queuine/archaeosine tRNA-ribosyltransferase (COG0343; EC 2.4.2.29): OIU35_03075 (MCV9935334.1, 374 aa)
- TilS, tRNA(Ile)-lysidine synthase TilS/MesJ or tRNA-C32 2-thiocytidine synthase TtcA (COG0037; EC 6.3.4.19;EC 2.8.1.-): OIU35_23690 (MCV9939363.1, 317 aa)
- Trm4, tRNA-C34 or C48 C5-methylase Trm4/Trm9 (COG0144; EC:2.1.1.229;EC 2.1.1.-): OIU35_03530 (MCV9935425.1, 434 aa), OIU35_09375 (MCV9936576.1, 443 aa)
- Trm7, tRNA-C32/G34 (ribose-2'-O)-methylase Trm7 (COG0293; EC 2.1.1.205): OIU35_04175 (MCV9935550.1, 236 aa)
- TrmA, tRNA/tmRNA/rRNA uracil-C5-methylase, TrmA/RlmC/RlmD family (COG2265; EC 2.1.1.35;EC 2.1.1.189;EC 2.1.1.190): OIU35_27465 (MCV9940111.1, 419 aa)
- TrmFO, Folate-dependent tRNA-U54 methylase TrmFO/GidA (COG1206; EC 2.1.1.74): OIU35_33355 (MCV9941255.1, 468 aa)
- TrmJ, tRNA-C32,U32 (ribose-2'-O)-methylase TrmJ or a related methyltransferase (COG0565; EC 2.1.1.200): OIU35_30735 (MCV9940746.1, 267 aa)
- CmoB, tRNA-U34 carboxymethyltransferase CmoB (COG0500; EC 2.5.1.-): OIU35_01120 (MCV9934953.1, 516 aa), OIU35_04655 (MCV9935644.1, 279 aa), OIU35_32375 (MCV9941070.1, 207 aa)
- CmoM, tRNA-U34 5-carboxymethoxyuridine methylase CmoM (COG2227; EC:2.1.1.-): OIU35_00390 (MCV9934809.1, 263 aa), OIU35_08145 (MCV9936332.1, 218 aa), OIU35_23015 (MCV9939232.1, 249 aa), OIU35_26980 (MCV9940014.1, 199 aa), OIU35_27245 (MCV9940067.1, 240 aa), OIU35_32895 (MCV9941170.1, 217 aa)
- TapT, tRNA-U47 aminocarboxypropyltransferase TapT (COG1187; EC:2.5.1.25): OIU35_24735 (MCV9939570.1, 780 aa)
- TrmL, tRNA(Leu) C34 or U34 (ribose-2'-O)-methylase TrmL, contains SPOUT domain (COG0219; EC 2.1.1.207): OIU35_04710 (MCV9935655.1, 157 aa)
- TrmN6, tRNA1(Val) A37 N6-methylase TrmN6 (COG4123; EC 2.1.1.223): OIU35_12890 (MCV9937256.1, 238 aa), OIU35_25205 (MCV9939664.1, 255 aa)
- TrmO, tRNA (Thr-GGU) A37 N6-methylase (COG1720; EC 2.1.1.-): OIU35_10605 (MCV9936813.1, 159 aa)
- TrmR, tRNA 5-hydroxyU34 O-methylase TrmR/YrrM (COG4122; EC 2.1.1.-): OIU35_11665 (MCV9937021.1, 268 aa), OIU35_23310 (MCV9939291.1, 218 aa)
- TruA, tRNA-U38,U39,U40 pseudouridine synthase TruA (COG0101; EC 5.4.99.12): OIU35_15565 (MCV9937771.1, 245 aa)
- TruB, tRNA-U55 pseudouridine synthase TruB (COG0130; EC 5.4.99.25): OIU35_17285 (MCV9938112.1, 311 aa)
Not found in this genome: MiaE (COG4445), TcdA (COG1179), Bud32 (COG3642), Pcc1 (COG2892), Trm11 (COG1041), MnmC (COG4121), CCA1 (COG1746), Cgi121 (COG1617), Pus10 (COG1258), SEN2 (COG1676), SelU (COG2603), Tan1 (COG1818), Thg1 (COG4021), TiaS (COG1571), TmcA (COG1444), TmcAL (COG1323), Trl1 (COG5324), Trm5 (COG2520), Dcm (COG0270), TrmK (COG2384), TrmY (COG1901), Trm1 (COG1867), Trm10 (COG2419), Trm14 (COG0116), TruD (COG0585), Tyw1 (COG0731), Tyw3 (COG1590),  (COG2117)

Pathway or system: tRNA modification.
